Clusters of the STRING functional association network
Organism: Triticum urartu
Each line gives the genes, then the name.

TRIUR3_33147, TRIUR3_01702, TRIUR3_08695, TRIUR3_14063, TRIUR3_33348, TRIUR3_15516, TRIUR3_06564, TRIUR3_09494, T1MZZ4_TRIUA, T1NQW0_TRIUA -> Mixed, incl. Beta-glucanase/XTH, and NAC domain-containing protein SOG1-like
TRIUR3_33147, TRIUR3_14063, TRIUR3_33348, TRIUR3_15516, TRIUR3_06564 -> NAC domain-containing protein SOG1-like, and Xyloglucan endo-transglycosylase, C-terminal
TRIUR3_34020, TRIUR3_03740, TRIUR3_24568, TRIUR3_15321, TRIUR3_06969 -> Mixed, incl. Protein of unknown function DUF599, and MACPF domain-containing protein CAD1/NSL1-like
TRIUR3_28415, TRIUR3_34968, TRIUR3_35245, TRIUR3_12399, TRIUR3_26687, TRIUR3_00882, TRIUR3_00886, TRIUR3_14291, TRIUR3_04556, TRIUR3_32538, TRIUR3_04784, TRIUR3_20919, TRIUR3_31724, TRIUR3_01901, TRIUR3_04332, TRIUR3_31464, TRIUR3_32634, TRIUR3_00760, TRIUR3_17368, TRIUR3_14018, TRIUR3_29061, TRIUR3_12396, TRIUR3_22139, TRIUR3_19883, TRIUR3_18319, TRIUR3_22380, TRIUR3_25750, TRIUR3_31604, TRIUR3_03541, TRIUR3_15484, TRIUR3_05122, TRIUR3_25604, T1L8V5_TRIUA, T1LDW2_TRIUA, T1LKN9_TRIUA, T1LW43_TRIUA, T1LY18_TRIUA, T1MPN9_TRIUA, T1NLR7_TRIUA, T1NR58_TRIUA, T1NRB1_TRIUA -> Mixed, incl. Protein of unknown function, DUF538, and Transcription factor GRAS
TRIUR3_34968, TRIUR3_26687, TRIUR3_00882, TRIUR3_00886, TRIUR3_04556, TRIUR3_04784, TRIUR3_31724, TRIUR3_01901, TRIUR3_00760, TRIUR3_17368, TRIUR3_14018, TRIUR3_29061, TRIUR3_12396, TRIUR3_19883, TRIUR3_18319, TRIUR3_25750, TRIUR3_31604, TRIUR3_03541, TRIUR3_15484, TRIUR3_05122, T1LDW2_TRIUA, T1LKN9_TRIUA, T1LW43_TRIUA, T1NRB1_TRIUA -> Mixed, incl. CASP-like protein 5, and Protein of unknown function DUF538
TRIUR3_34968, TRIUR3_00882, TRIUR3_04556, TRIUR3_04784, TRIUR3_31724, TRIUR3_17368, TRIUR3_29061, TRIUR3_19883, TRIUR3_25750, TRIUR3_31604, TRIUR3_03541, TRIUR3_15484, TRIUR3_05122, T1LKN9_TRIUA, T1LW43_TRIUA, T1NRB1_TRIUA -> Mostly uncharacterized, incl. Wound-induced protein WI12, and Transcription factor GRAS
TRIUR3_34968, TRIUR3_00882, TRIUR3_04556, TRIUR3_04784, TRIUR3_31724, TRIUR3_17368, TRIUR3_19883, TRIUR3_25750, T1LKN9_TRIUA, T1LW43_TRIUA, T1NRB1_TRIUA -> Mostly uncharacterized, incl. Wound-induced protein WI12, and CASP-like protein 5
TRIUR3_00882, TRIUR3_04556, TRIUR3_31724, TRIUR3_17368, TRIUR3_19883, T1NRB1_TRIUA -> Mixed, incl. CASP-like protein 5, and GNAT domain
TRIUR3_34968, TRIUR3_04784, TRIUR3_25750, T1LKN9_TRIUA, T1LW43_TRIUA -> Mixed, incl. Wound-induced protein WI12, and AUX/IAA protein
TRIUR3_29061, TRIUR3_31604, TRIUR3_03541, TRIUR3_15484, TRIUR3_05122 -> RPM1-interacting protein 4/NOI4, and Transcription factor GRAS
TRIUR3_00760, TRIUR3_14018, TRIUR3_12396, TRIUR3_18319, T1LDW2_TRIUA -> Mixed, incl. CASP-like protein 5, and Protein of unknown function DUF538
TRIUR3_28415, TRIUR3_35245, TRIUR3_12399, TRIUR3_32538, TRIUR3_20919, TRIUR3_04332, TRIUR3_31464, TRIUR3_32634, TRIUR3_22139, TRIUR3_22380, TRIUR3_25604, T1L8V5_TRIUA, T1LY18_TRIUA, T1MPN9_TRIUA, T1NLR7_TRIUA, T1NR58_TRIUA -> Mostly uncharacterized, incl. High-affinity nitrate transporter, and Ubiquitin family
TRIUR3_28415, TRIUR3_12399, TRIUR3_22139, TRIUR3_22380, T1LY18_TRIUA, T1NLR7_TRIUA, T1NR58_TRIUA -> Mixed, incl. High-affinity nitrate transporter, and Ubiquitin family
TRIUR3_32538, TRIUR3_20919, TRIUR3_04332, TRIUR3_31464, T1L8V5_TRIUA -> Mixed, incl. Meristem initiation, and Protein of unknown function, DUF538
TRIUR3_22131, TRIUR3_21532, TRIUR3_21221, TRIUR3_25515, TRIUR3_00759, TRIUR3_21467, TRIUR3_16038, TRIUR3_03016, TRIUR3_00758, TRIUR3_28691, TRIUR3_32242, TRIUR3_33152, TRIUR3_34442, TRIUR3_19027, TRIUR3_29795, TRIUR3_06979, TRIUR3_27965, TRIUR3_12059, TRIUR3_12205, TRIUR3_27451, TRIUR3_00761, TRIUR3_24879, TRIUR3_17098, TRIUR3_22302, TRIUR3_28560, TRIUR3_00651, TRIUR3_08699, TRIUR3_34649, TRIUR3_25222, TRIUR3_31147, TRIUR3_04558, TRIUR3_12308, T1L8F6_TRIUA, T1L8F9_TRIUA, T1LEM3_TRIUA, T1LJG2_TRIUA, T1LNW4_TRIUA, T1NW76_TRIUA -> Mixed, incl. Small auxin-up RNA, and GRAS domain family
TRIUR3_22131, TRIUR3_21532, TRIUR3_21221, TRIUR3_25515, TRIUR3_00759, TRIUR3_21467, TRIUR3_16038, TRIUR3_00758, TRIUR3_28691, TRIUR3_32242, TRIUR3_33152, TRIUR3_34442, TRIUR3_19027, TRIUR3_29795, TRIUR3_27965, TRIUR3_12059, TRIUR3_12205, TRIUR3_27451, TRIUR3_00761, TRIUR3_24879, TRIUR3_28560, TRIUR3_25222, TRIUR3_31147, TRIUR3_12308, T1L8F6_TRIUA, T1L8F9_TRIUA, T1LEM3_TRIUA, T1LJG2_TRIUA, T1LNW4_TRIUA -> Mixed, incl. Small auxin-up RNA, and GRAS domain family
TRIUR3_22131, TRIUR3_21532, TRIUR3_21221, TRIUR3_25515, TRIUR3_00759, TRIUR3_21467, TRIUR3_28691, TRIUR3_32242, TRIUR3_33152, TRIUR3_34442, TRIUR3_19027, TRIUR3_29795, TRIUR3_27965, TRIUR3_12059, TRIUR3_12205, TRIUR3_27451, TRIUR3_00761, TRIUR3_24879, TRIUR3_28560, TRIUR3_25222, TRIUR3_31147, T1L8F6_TRIUA, T1LNW4_TRIUA -> Mixed, incl. Small auxin-up RNA, and GRAS domain family
TRIUR3_21532, TRIUR3_21221, TRIUR3_25515, TRIUR3_00759, TRIUR3_21467, TRIUR3_32242, TRIUR3_19027, TRIUR3_27965, TRIUR3_12059, TRIUR3_27451, TRIUR3_24879, TRIUR3_28560, TRIUR3_25222, T1L8F6_TRIUA -> Mixed, incl. Small auxin-up RNA, and Early nodulin-like protein domain
TRIUR3_21532, TRIUR3_21221, TRIUR3_25515, TRIUR3_32242, TRIUR3_24879, TRIUR3_25222 -> Mixed, incl. Anthocyanin biosynthesis, and Tapetum determinant 1
TRIUR3_18485, TRIUR3_04287, TRIUR3_20803, TRIUR3_24954, TRIUR3_21066, TRIUR3_16238, TRIUR3_20197, TRIUR3_11769, TRIUR3_12237, TRIUR3_11568, TRIUR3_12024, TRIUR3_09024, TRIUR3_08443, TRIUR3_00815, TRIUR3_07903, T1LVZ9_TRIUA, T1M285_TRIUA, T1NTI4_TRIUA -> Mixed, incl. Protein DA1, and Smooth Muscle Contraction
TRIUR3_00759, TRIUR3_21467, TRIUR3_19027, TRIUR3_27965, T1L8F6_TRIUA -> E3 ubiquitin-protein ligase BOI-like, and Small auxin-up RNA
TRIUR3_28691, TRIUR3_33152, TRIUR3_34442, TRIUR3_29795, TRIUR3_12205, TRIUR3_31147 -> Mixed, incl. Protein of unknown function DUF538, and Golgi trans cisterna
TRIUR3_18485, TRIUR3_04287, TRIUR3_16238, TRIUR3_20197, TRIUR3_12237, TRIUR3_11568, TRIUR3_12024, TRIUR3_08443, TRIUR3_00815, TRIUR3_07903, T1M285_TRIUA, T1NTI4_TRIUA -> Mixed, incl. Protein DA1, and Smooth Muscle Contraction
TRIUR3_18485, TRIUR3_04287, TRIUR3_16238, TRIUR3_12237, TRIUR3_11568, TRIUR3_08443, T1NTI4_TRIUA -> Mixed, incl. Protein DA1, and Stigma-specific protein Stig1
TRIUR3_16038, TRIUR3_00758, TRIUR3_12308, T1L8F9_TRIUA, T1LEM3_TRIUA, T1LJG2_TRIUA -> Mixed, incl. OBERON1-like, PHD finger, and Domain of unknown function DUF632
TRIUR3_06979, TRIUR3_22302, TRIUR3_00651, TRIUR3_08699, TRIUR3_34649, TRIUR3_04558, T1NW76_TRIUA -> Mixed, incl. Protein DMP, and PADRE domain
TRIUR3_16942, TRIUR3_14826, TRIUR3_00383, TRIUR3_11983, TRIUR3_00762, TRIUR3_18317, TRIUR3_00887, TRIUR3_02177, TRIUR3_29857, TRIUR3_29156, TRIUR3_13519, TRIUR3_21363, TRIUR3_21547, TRIUR3_24591, TRIUR3_32626, TRIUR3_09841, TRIUR3_13011, TRIUR3_26693, TRIUR3_19038, TRIUR3_14353, T1L8G0_TRIUA, T1LE72_TRIUA, T1LMP4_TRIUA, T1N053_TRIUA, T1ND16_TRIUA, T1NF00_TRIUA -> Mostly uncharacterized, incl. Protein of unknown function (DUF679), and Basal part of cell
TRIUR3_16942, TRIUR3_14826, TRIUR3_00762, TRIUR3_00887, TRIUR3_29857, TRIUR3_29156, TRIUR3_21547, TRIUR3_24591, TRIUR3_32626, TRIUR3_09841, TRIUR3_13011, TRIUR3_26693, TRIUR3_19038, TRIUR3_14353, T1L8G0_TRIUA, T1LE72_TRIUA, T1LMP4_TRIUA, T1N053_TRIUA, T1ND16_TRIUA, T1NF00_TRIUA -> Mixed, incl. Protein of unknown function (DUF679), and Basal part of cell
TRIUR3_16942, TRIUR3_14826, TRIUR3_29857, TRIUR3_21547, TRIUR3_24591, TRIUR3_32626, TRIUR3_13011, TRIUR3_26693, TRIUR3_19038, TRIUR3_14353, T1LE72_TRIUA, T1N053_TRIUA, T1NF00_TRIUA -> Mixed, incl. Protein DMP, and Basal part of cell
TRIUR3_14826, TRIUR3_24591, TRIUR3_32626, TRIUR3_13011, T1LE72_TRIUA, T1N053_TRIUA -> Mixed, incl. Basal part of cell, and Protein DMP
TRIUR3_00383, TRIUR3_11983, TRIUR3_18317, TRIUR3_02177, TRIUR3_13519, TRIUR3_21363 -> Mixed, incl. F-box protein AUF1-like, and Protein C2-DOMAIN ABA-RELATED
TRIUR3_28430, TRIUR3_17206, TRIUR3_06890, TRIUR3_14289, TRIUR3_34928, TRIUR3_28220, TRIUR3_33229, TRIUR3_11688, TRIUR3_01492, TRIUR3_18837, TRIUR3_16320, TRIUR3_19731, TRIUR3_07957, TRIUR3_08851, TRIUR3_02841, T1MPC5_TRIUA, T1NFN8_TRIUA -> Mostly uncharacterized, incl. Polyketide cyclase/dehydrase, and Plantacyanin
TRIUR3_28430, TRIUR3_14289, TRIUR3_34928, TRIUR3_33229, TRIUR3_11688, TRIUR3_01492, TRIUR3_18837, TRIUR3_07957, TRIUR3_08851, TRIUR3_02841, T1NFN8_TRIUA -> Mostly uncharacterized, incl. Plantacyanin, and DESIGUAL/Modifying wall lignin-1/2
TRIUR3_28430, TRIUR3_11688, TRIUR3_01492, TRIUR3_18837, TRIUR3_07957, TRIUR3_02841 -> Mixed, incl. Plantacyanin, and Alpha/beta hydrolase fold-3
TRIUR3_14289, TRIUR3_34928, TRIUR3_33229, TRIUR3_08851, T1NFN8_TRIUA -> Mixed, incl. DESIGUAL/Modifying wall lignin-1/2, and Xylem development
TRIUR3_20197, TRIUR3_12024, TRIUR3_00815, TRIUR3_07903, T1M285_TRIUA -> Protein DA1, and Regulation of establishment or maintenance of cell polarity
TRIUR3_15882, TRIUR3_31671, TRIUR3_21717, TRIUR3_16464, TRIUR3_20396, TRIUR3_17265, TRIUR3_19596, TRIUR3_19005, TRIUR3_07839, TRIUR3_34349, TRIUR3_32308, TRIUR3_13172, TRIUR3_28532, TRIUR3_13051, TRIUR3_33403, TRIUR3_33832, TRIUR3_19018, TRIUR3_32464, TRIUR3_12814, TRIUR3_25944, TRIUR3_33445, TRIUR3_29291, TRIUR3_28321, TRIUR3_14288, TRIUR3_22068, TRIUR3_09688, TRIUR3_30044, TRIUR3_07247, TRIUR3_30230, TRIUR3_30433, TRIUR3_21385, TRIUR3_21785, TRIUR3_25446, TRIUR3_13497, TRIUR3_18520, TRIUR3_33001, TRIUR3_22365, T1M5Y7_TRIUA, T1MG78_TRIUA, T1ML44_TRIUA, T1MVQ8_TRIUA, T1N0B1_TRIUA, T1NCC9_TRIUA -> Mixed, incl. Dirigent-like protein, and Ovate protein family
TRIUR3_31671, TRIUR3_16464, TRIUR3_20396, TRIUR3_17265, TRIUR3_19596, TRIUR3_19005, TRIUR3_34349, TRIUR3_32308, TRIUR3_13172, TRIUR3_13051, TRIUR3_33403, TRIUR3_19018, TRIUR3_32464, TRIUR3_12814, TRIUR3_25944, TRIUR3_33445, TRIUR3_29291, TRIUR3_28321, TRIUR3_14288, TRIUR3_22068, TRIUR3_30433, TRIUR3_21385, TRIUR3_13497, TRIUR3_18520, TRIUR3_33001, TRIUR3_22365, T1M5Y7_TRIUA, T1N0B1_TRIUA, T1NCC9_TRIUA -> Mostly uncharacterized, incl. Ovate protein family, and Anther wall tapetum development
TRIUR3_31671, TRIUR3_16464, TRIUR3_20396, TRIUR3_19596, TRIUR3_34349, TRIUR3_32308, TRIUR3_13172, TRIUR3_13051, TRIUR3_33403, TRIUR3_19018, TRIUR3_32464, TRIUR3_12814, TRIUR3_25944, TRIUR3_33445, TRIUR3_28321, TRIUR3_14288, TRIUR3_30433, TRIUR3_21385, TRIUR3_13497, TRIUR3_18520, TRIUR3_33001, TRIUR3_22365, T1N0B1_TRIUA, T1NCC9_TRIUA -> Mixed, incl. Ovate protein family, and Anther wall tapetum development
TRIUR3_31671, TRIUR3_16464, TRIUR3_20396, TRIUR3_34349, TRIUR3_13172, TRIUR3_32464, TRIUR3_12814, TRIUR3_14288, TRIUR3_30433, TRIUR3_13497, TRIUR3_22365, T1N0B1_TRIUA -> Mostly uncharacterized, incl. Domain of unknown function (DUF3511), and NatB complex
